Pathway: Ribosome - Flavonifractor plautii
KEGG pathway fpla03010
Organism: Flavonifractor plautii (Prokaryotes > Bacteria > Clostridia > Flavonifractor)
Genes are placed on KEGG's reference pathway by orthology. The organism may not use every step.
Class: Genetic Information Processing > Translation

[Genes]
* A4U99_10215: RNA-binding protein [K02945]
* A4U99_08805: 30S ribosomal protein S2 [K02967]
* A4U99_01835: 30S ribosomal protein S3 [K02982]
* A4U99_01945: 30S ribosomal protein S4 [K02986]
* A4U99_01890: 30S ribosomal protein S5 [K02988]
* A4U99_14085: 30S ribosomal protein S6 [K02990]
* A4U99_12940: 30S ribosomal protein S7 [K02992]
* A4U99_01875: 30S ribosomal protein S8 [K02994]
* A4U99_02080: 30S ribosomal protein S9 [K02996]
* A4U99_01800: 30S ribosomal protein S10 [K02946]
* A4U99_01940: 30S ribosomal protein S11 [K02948]
* A4U99_12945: 30S ribosomal protein S12 [K02950]
* A4U99_01935: 30S ribosomal protein S13 [K02952]
* rpsN (A4U99_01870): 30S ribosomal protein S14 [K02954]
* A4U99_17050: 30S ribosomal protein S15 [K02956]
* A4U99_09765: 30S ribosomal protein S16 [K02959]
* A4U99_01850: 30S ribosomal protein S17 [K02961]
* A4U99_14075: 30S ribosomal protein S18 [K02963]
* A4U99_01825: 30S ribosomal protein S19 [K02965]
* A4U99_18190: 30S ribosomal protein S20 [K02968]
* A4U99_12705: 30S ribosomal protein S21 [K02970]
* A4U99_08055: 50S ribosomal protein L1 [K02863]
* A4U99_01820: 50S ribosomal protein L2 [K02886]
* A4U99_01805: 50S ribosomal protein L3 [K02906]
* A4U99_01810: 50S ribosomal protein L4 [K02926]
* A4U99_01865: 50S ribosomal protein L5 [K02931]
* A4U99_01880: 50S ribosomal protein L6 [K02933]
* A4U99_08045: 50S ribosomal protein L7/L12 [K02935]
* A4U99_00875: 50S ribosomal protein L9 [K02939]
* A4U99_08050: 50S ribosomal protein L10 [K02864]
* A4U99_08060: 50S ribosomal protein L11 [K02867]
* A4U99_02085: 50S ribosomal protein L13 [K02871]
* A4U99_01855: 50S ribosomal protein L14 [K02874]
* A4U99_01900: 50S ribosomal protein L15 [K02876]
* A4U99_01840: 50S ribosomal protein L16 [K02878]
* A4U99_01955: 50S ribosomal protein L17 [K02879]
* A4U99_01885: 50S ribosomal protein L18 [K02881]
* A4U99_08970: 50S ribosomal protein L19 [K02884]
* A4U99_11430: 50S ribosomal protein L20 [K02887]
* A4U99_01170: 50S ribosomal protein L21 [K02888]
* A4U99_01830: 50S ribosomal protein L22 [K02890]
* A4U99_01815: 50S ribosomal protein L23 [K02892]
* A4U99_01860: 50S ribosomal protein L24 [K02895]
* A4U99_01180: 50S ribosomal protein L27 [K02899]
* A4U99_08785: 50S ribosomal protein L28 [K02902]
* A4U99_01845: 50S ribosomal protein L29 [K02904]
* A4U99_01895: 50S ribosomal protein L30 [K02907]
* A4U99_11235: 50S ribosomal protein L31 [K02909]
* A4U99_10060: 50S ribosomal protein L32 [K02911]
* A4U99_08075: 50S ribosomal protein L33 [K02913]
* A4U99_18070: 50S ribosomal protein L34 [K02914]
* A4U99_11425: 50S ribosomal protein L35 [K02916]
* A4U99_01930: 50S ribosomal protein L36 [K02919]
* A4U99_12950: 50S ribosomal protein L7ae [K07590]
* A4U99_00400: 16S ribosomal RNA [K01977]
* A4U99_05170: 16S ribosomal RNA [K01977]
* A4U99_05185: 23S ribosomal RNA [K01980]
* A4U99_00415: 23S ribosomal RNA [K01980]
* rrf (A4U99_05200): 5S ribosomal RNA [K01985]
* rrf (A4U99_00430): 5S ribosomal RNA [K01985]
